Organism: Utricularia gibba
Source: MapMan bin assignment (PLAZA 5.0)

Genes assigned to this bin (1):
- unitig_22.g5173

MapMan bin: Cellular respiration > oxidative phosphorylation > NADH dehydrogenase complex > module Q (electron output) > component NQO9/TYKY
Identifier: 2.4.1.2.4
Parent bin: Cellular respiration > oxidative phosphorylation > NADH dehydrogenase complex > module Q (electron output)
